A KEGG organism pathway
Organism: Propionibacterium acidifaciens (Prokaryotes > Bacteria > Actinomycetota > Propionibacterium)
Projected from a reference pathway through KEGG orthologs, so not all of it need apply to this organism.

Reactions:
* L-Tyrosine <=> 3-(4-Hydroxyphenyl)pyruvate. L-Tyrosine + 2-Oxoglutarate <=> 3-(4-Hydroxyphenyl)pyruvate + L-Glutamate (R00734, EC 2.6.1.57, 2.6.1.9). Catalysed by histidinol-phosphate aminotransferase: EGX94_12605; aromatic-amino-acid transaminase: EGX94_00770.
* Prephenate => 3-(4-Hydroxyphenyl)pyruvate. Prephenate + NAD+ <=> 3-(4-Hydroxyphenyl)pyruvate + CO2 + NADH + H+ (R01728, EC 1.3.1.12). Catalysed by prephenate dehydrogenase: EGX94_12910.

Name of this pathway: Novobiocin biosynthesis - Propionibacterium acidifaciens
KEGG pathway pacd00401
Class: Metabolism > Biosynthesis of other secondary metabolites
